Clusters of the STRING functional association network
Organism: Metschnikowia bicuspidata var. bicuspidata NRRL YB-4993
Each line gives the genes, then the name.

A0A1A0GZ47, METBIDRAFT_79434, A0A1A0H9S0, METBIDRAFT_77402, METBIDRAFT_93982 -> tRNA pseudouridine synthesis, and SpoU rRNA Methylase family
METBIDRAFT_206479, A0A1A0H8A7, METBIDRAFT_44277, METBIDRAFT_29805, A0A1A0HJ23 -> Mitochondrial tRNA wobble uridine modification, and Endoplasmic reticulum vesicle transporter
A0A1A0GYW6, A0A1A0GZ30, GUF1, A0A1A0GZ72, METBIDRAFT_13897, METBIDRAFT_13916, METBIDRAFT_79999, A0A1A0H4Z8, ALA1, A0A1A0H558, METBIDRAFT_47318, METBIDRAFT_33424, HER2, METBIDRAFT_79782, A0A1A0H623, A0A1A0H6B5, METBIDRAFT_60020, A0A1A0H6Y1, A0A1A0H773, OLA1, METBIDRAFT_32898, A0A1A0H824, METBIDRAFT_12352, METBIDRAFT_43698, METBIDRAFT_43893, METBIDRAFT_78725, A0A1A0H8W4, METBIDRAFT_44335, A0A1A0H9A9, A0A1A0H9J6, A0A1A0H9Z1, PET112, A0A1A0HB71, METBIDRAFT_78284, A0A1A0HBS3, METBIDRAFT_12012, A0A1A0HC82, METBIDRAFT_32158, METBIDRAFT_10727, METBIDRAFT_39047, METBIDRAFT_143270, A0A1A0HEA5, A0A1A0HEF8, A0A1A0HEY1, METBIDRAFT_38928, METBIDRAFT_29583, A0A1A0HGY3, A0A1A0HHE0, METBIDRAFT_29822, A0A1A0HHG7, METBIDRAFT_64509, METBIDRAFT_38133, METBIDRAFT_26491, A0A1A0HJ50, A0A1A0HJ82, METBIDRAFT_34728, A0A1A0HJY2, A0A1A0HJY8, METBIDRAFT_77305, A0A1A0HKF9 -> Aminoacyl-tRNA biosynthesis, and Amidase
A0A1A0GYW6, A0A1A0GZ30, GUF1, A0A1A0GZ72, METBIDRAFT_13897, METBIDRAFT_13916, METBIDRAFT_79999, A0A1A0H4Z8, ALA1, A0A1A0H558, METBIDRAFT_47318, METBIDRAFT_79782, A0A1A0H623, A0A1A0H6B5, A0A1A0H6Y1, A0A1A0H773, OLA1, METBIDRAFT_32898, A0A1A0H824, METBIDRAFT_12352, METBIDRAFT_43698, METBIDRAFT_43893, A0A1A0H8W4, METBIDRAFT_44335, A0A1A0H9A9, A0A1A0H9J6, A0A1A0H9Z1, A0A1A0HB71, METBIDRAFT_78284, METBIDRAFT_12012, A0A1A0HC82, METBIDRAFT_32158, METBIDRAFT_10727, METBIDRAFT_143270, A0A1A0HEA5, A0A1A0HEF8, A0A1A0HEY1, METBIDRAFT_38928, METBIDRAFT_29583, A0A1A0HGY3, A0A1A0HHE0, METBIDRAFT_29822, A0A1A0HHG7, METBIDRAFT_64509, METBIDRAFT_26491, A0A1A0HJ50, A0A1A0HJ82, A0A1A0HJY2, A0A1A0HJY8, A0A1A0HKF9 -> aminoacyl-tRNA ligase activity, and OBG-type guanine nucleotide-binding (G) domain
A0A1A0GYW6, A0A1A0GZ30, A0A1A0GZ72, METBIDRAFT_13897, METBIDRAFT_13916, METBIDRAFT_79999, A0A1A0H4Z8, ALA1, A0A1A0H558, METBIDRAFT_47318, METBIDRAFT_79782, A0A1A0H623, A0A1A0H6B5, A0A1A0H6Y1, A0A1A0H773, A0A1A0H824, METBIDRAFT_12352, METBIDRAFT_43893, A0A1A0H8W4, A0A1A0H9A9, A0A1A0H9J6, A0A1A0HB71, A0A1A0HC82, METBIDRAFT_32158, A0A1A0HEA5, A0A1A0HEF8, A0A1A0HEY1, METBIDRAFT_38928, METBIDRAFT_29583, A0A1A0HHE0, METBIDRAFT_29822, A0A1A0HHG7, METBIDRAFT_64509, A0A1A0HJ82, A0A1A0HJY2, A0A1A0HJY8, A0A1A0HKF9 -> aminoacyl-tRNA ligase activity
A0A1A0GZ30, A0A1A0GZ72, METBIDRAFT_13897, METBIDRAFT_13916, METBIDRAFT_79999, A0A1A0H4Z8, A0A1A0H558, A0A1A0H623, A0A1A0H6B5, A0A1A0H6Y1, A0A1A0H773, A0A1A0H824, METBIDRAFT_12352, METBIDRAFT_43893, A0A1A0H8W4, A0A1A0H9A9, A0A1A0H9J6, A0A1A0HB71, A0A1A0HC82, METBIDRAFT_32158, A0A1A0HEA5, A0A1A0HEF8, A0A1A0HEY1, METBIDRAFT_29583, A0A1A0HHE0, METBIDRAFT_29822, A0A1A0HHG7, METBIDRAFT_64509, A0A1A0HJ82, A0A1A0HJY2, A0A1A0HKF9 -> tRNA aminoacylation for protein translation
A0A1A0GZ72, METBIDRAFT_13897, METBIDRAFT_13916, METBIDRAFT_79999, A0A1A0H4Z8, A0A1A0H558, A0A1A0H623, A0A1A0H6B5, A0A1A0H6Y1, A0A1A0H773, METBIDRAFT_43893, A0A1A0H9J6, A0A1A0HB71, A0A1A0HC82, METBIDRAFT_32158, A0A1A0HEA5, A0A1A0HEF8, A0A1A0HEY1, METBIDRAFT_29583, METBIDRAFT_29822, A0A1A0HHG7, METBIDRAFT_64509, A0A1A0HJ82, A0A1A0HJY2, A0A1A0HKF9 -> tRNA Aminoacylation
A0A1A0GZ72, METBIDRAFT_13916, METBIDRAFT_79999, A0A1A0H623, A0A1A0H6B5, A0A1A0H6Y1, A0A1A0H773, METBIDRAFT_43893, A0A1A0H9J6, A0A1A0HC82, METBIDRAFT_32158, A0A1A0HEA5, A0A1A0HEF8, METBIDRAFT_29583, METBIDRAFT_29822, A0A1A0HHG7, METBIDRAFT_64509, A0A1A0HJ82, A0A1A0HJY2 -> tRNA Aminoacylation
A0A1A0GZ72, A0A1A0H623, A0A1A0H6B5, A0A1A0H6Y1, A0A1A0H773, METBIDRAFT_43893, A0A1A0H9J6, A0A1A0HC82, METBIDRAFT_32158, A0A1A0HEF8, METBIDRAFT_29822, A0A1A0HHG7, METBIDRAFT_64509, A0A1A0HJY2 -> Selenoamino acid metabolism, and Mitochondrial tRNA aminoacylation
A0A1A0GZ72, A0A1A0H623, A0A1A0H6B5, A0A1A0H773, A0A1A0HHG7 -> Methionyl glutamyl tRNA synthetase complex, and Aminoacyl-tRNA synthetase, class Ia
A0A1A0H6Y1, METBIDRAFT_32158, A0A1A0HEF8, METBIDRAFT_29822, METBIDRAFT_64509 -> Mitochondrial tRNA aminoacylation
A0A1A0H602, METBIDRAFT_214240, A0A1A0H794, A0A1A0H980, METBIDRAFT_39915, A0A1A0HGR2, A0A1A0HGV6, METBIDRAFT_9613, A0A1A0HJR5, A0A1A0HJV2 -> Mixed, incl. Protein tyrosine phosphatase, catalytic domain, and BAR domain-containing family
A0A1A0H602, METBIDRAFT_39915, A0A1A0HGR2, A0A1A0HJR5, A0A1A0HJV2 -> Protein tyrosine phosphatase, catalytic domain, and Guanine nucleotide exchange factor for Ras-like GTPases
GUF1, OLA1, METBIDRAFT_32898, METBIDRAFT_143270, A0A1A0HGY3, METBIDRAFT_26491 -> Mixed, incl. OBG-type guanine nucleotide-binding (G) domain, and CTP metabolic process
METBIDRAFT_33424, HER2, METBIDRAFT_60020, METBIDRAFT_78725, PET112, A0A1A0HBS3, METBIDRAFT_39047, METBIDRAFT_38133, METBIDRAFT_34728, METBIDRAFT_77305 -> Amidase, and glutamyl-tRNA(Gln) amidotransferase complex
METBIDRAFT_33424, HER2, PET112, METBIDRAFT_39047, METBIDRAFT_38133 -> glutamyl-tRNA(Gln) amidotransferase complex, and Amidase activity
METBIDRAFT_33497, URM1, METBIDRAFT_78962, METBIDRAFT_78212, METBIDRAFT_31822, METBIDRAFT_78384, UBA4, A0A1A0HE05, METBIDRAFT_15475, A0A1A0HHZ7, NCS2, METBIDRAFT_36451, NCS6, METBIDRAFT_77020, A0A1A0HJG7, METBIDRAFT_30691 -> Elongator holoenzyme complex, and Protein urmylation
METBIDRAFT_33497, URM1, METBIDRAFT_78962, METBIDRAFT_78212, METBIDRAFT_78384, UBA4, A0A1A0HE05, NCS2, NCS6, METBIDRAFT_77020, A0A1A0HJG7 -> Elongator holoenzyme complex, and Protein urmylation
METBIDRAFT_33497, METBIDRAFT_78962, METBIDRAFT_78212, METBIDRAFT_78384, METBIDRAFT_77020, A0A1A0HJG7 -> Elongator holoenzyme complex
METBIDRAFT_135582, A0A1A0GZB5, METBIDRAFT_33586, A0A1A0H5C9, METBIDRAFT_46853, METBIDRAFT_46206, A0A1A0H637, METBIDRAFT_12919, METBIDRAFT_59118, LSM8, METBIDRAFT_79374, METBIDRAFT_43009, METBIDRAFT_78835, METBIDRAFT_43948, METBIDRAFT_43268, METBIDRAFT_43233, METBIDRAFT_78090, METBIDRAFT_78179, METBIDRAFT_17539, A0A1A0HBW9, A0A1A0HCE6, METBIDRAFT_10767, A0A1A0HDP7, METBIDRAFT_37361, METBIDRAFT_39457, METBIDRAFT_9143, A0A1A0HFN6, METBIDRAFT_75936, METBIDRAFT_29325, METBIDRAFT_37976, A0A1A0HFZ1, METBIDRAFT_37804, METBIDRAFT_29859, METBIDRAFT_35278, METBIDRAFT_34148, METBIDRAFT_36935, METBIDRAFT_35503, METBIDRAFT_38261, METBIDRAFT_113825, A0A1A0HIZ2, METBIDRAFT_30523, METBIDRAFT_37182, METBIDRAFT_118153, METBIDRAFT_37765 -> mRNA Splicing
METBIDRAFT_135582, A0A1A0GZB5, METBIDRAFT_33586, A0A1A0H5C9, METBIDRAFT_46853, METBIDRAFT_46206, A0A1A0H637, METBIDRAFT_59118, LSM8, METBIDRAFT_79374, METBIDRAFT_43009, METBIDRAFT_78835, METBIDRAFT_43948, METBIDRAFT_43268, METBIDRAFT_43233, METBIDRAFT_78090, METBIDRAFT_78179, METBIDRAFT_17539, A0A1A0HBW9, METBIDRAFT_10767, A0A1A0HDP7, METBIDRAFT_37361, METBIDRAFT_39457, METBIDRAFT_9143, A0A1A0HFN6, METBIDRAFT_75936, METBIDRAFT_29325, METBIDRAFT_29859, METBIDRAFT_35278, METBIDRAFT_34148, METBIDRAFT_36935, METBIDRAFT_35503, METBIDRAFT_38261, A0A1A0HIZ2, METBIDRAFT_30523, METBIDRAFT_37182, METBIDRAFT_118153 -> Spliceosomal snRNP complex, and mRNA cis splicing, via spliceosome
METBIDRAFT_135582, A0A1A0GZB5, A0A1A0H5C9, METBIDRAFT_46853, METBIDRAFT_46206, METBIDRAFT_59118, METBIDRAFT_79374, METBIDRAFT_43009, METBIDRAFT_78835, METBIDRAFT_78090, METBIDRAFT_78179, METBIDRAFT_17539, METBIDRAFT_10767, METBIDRAFT_9143, A0A1A0HFN6, METBIDRAFT_29325, METBIDRAFT_35278, METBIDRAFT_34148, METBIDRAFT_35503, METBIDRAFT_38261, METBIDRAFT_30523 -> Prespliceosome, and U2 snRNP
METBIDRAFT_135582, A0A1A0GZB5, A0A1A0H5C9, METBIDRAFT_46206, METBIDRAFT_59118, METBIDRAFT_78090, METBIDRAFT_78179, A0A1A0HFN6, METBIDRAFT_34148, METBIDRAFT_35503, METBIDRAFT_30523 -> U1 snRNP
A0A1A0GZB5, METBIDRAFT_46206, METBIDRAFT_59118, METBIDRAFT_78090, METBIDRAFT_34148 -> U4 snRNP, and Sm-like protein Lsm6/SmF
METBIDRAFT_46853, METBIDRAFT_79374, METBIDRAFT_43009, METBIDRAFT_78835, METBIDRAFT_17539, METBIDRAFT_10767, METBIDRAFT_9143, METBIDRAFT_29325, METBIDRAFT_35278, METBIDRAFT_38261 -> U2 snRNP, and CPSF A subunit region
METBIDRAFT_46853, METBIDRAFT_79374, METBIDRAFT_17539, METBIDRAFT_29325, METBIDRAFT_35278 -> U2 snRNP
METBIDRAFT_33586, A0A1A0H637, LSM8, METBIDRAFT_43268, METBIDRAFT_43233, A0A1A0HBW9, A0A1A0HDP7, METBIDRAFT_37361, METBIDRAFT_39457, METBIDRAFT_75936, A0A1A0HIZ2, METBIDRAFT_37182, METBIDRAFT_118153 -> U4/U6 x U5 tri-snRNP complex
METBIDRAFT_33586, A0A1A0HBW9, A0A1A0HDP7, METBIDRAFT_39457, METBIDRAFT_75936 -> U5 snRNA binding, and Pre-mRNA-splicing factor Syf1-like
A0A1A0H637, LSM8, METBIDRAFT_43268, METBIDRAFT_37361, A0A1A0HIZ2, METBIDRAFT_118153 -> U4/U6 x U5 tri-snRNP complex
METBIDRAFT_12919, A0A1A0HCE6, A0A1A0HFZ1, METBIDRAFT_113825, METBIDRAFT_37765 -> Helicase-associated domain, and U2 snRNP
METBIDRAFT_13958, METBIDRAFT_47358, METBIDRAFT_33691, METBIDRAFT_47483, METBIDRAFT_15881, METBIDRAFT_45522, METBIDRAFT_208436, METBIDRAFT_32908, A0A1A0H8M5, METBIDRAFT_78827, A0A1A0H9K9, METBIDRAFT_88159, METBIDRAFT_15483, METBIDRAFT_19726, A0A1A0HDP1, METBIDRAFT_39641, A0A1A0HEC2, METBIDRAFT_77949, METBIDRAFT_38726, A0A1A0HFL7, METBIDRAFT_75926, METBIDRAFT_36937, METBIDRAFT_29683, METBIDRAFT_9622, A0A1A0HJM0, METBIDRAFT_30683 -> Spliceosomal complex
METBIDRAFT_13958, METBIDRAFT_47358, METBIDRAFT_33691, METBIDRAFT_47483, METBIDRAFT_15881, METBIDRAFT_208436, METBIDRAFT_32908, A0A1A0H8M5, METBIDRAFT_78827, A0A1A0H9K9, METBIDRAFT_88159, METBIDRAFT_15483, A0A1A0HDP1, METBIDRAFT_39641, A0A1A0HEC2, METBIDRAFT_77949, METBIDRAFT_38726, METBIDRAFT_9622, A0A1A0HJM0, METBIDRAFT_30683 -> Spliceosomal complex
METBIDRAFT_47358, METBIDRAFT_47483, METBIDRAFT_32908, A0A1A0H8M5, METBIDRAFT_78827, METBIDRAFT_88159, A0A1A0HDP1, A0A1A0HEC2, METBIDRAFT_77949, METBIDRAFT_38726, METBIDRAFT_9622, A0A1A0HJM0, METBIDRAFT_30683 -> Prp19 complex, and Spliceosomal complex
METBIDRAFT_47483, METBIDRAFT_32908, METBIDRAFT_78827, A0A1A0HDP1, A0A1A0HEC2, A0A1A0HJM0, METBIDRAFT_30683 -> Mixed, incl. Pre-mRNA-splicing factor Syf1-like, and Helix hairpin bin domain superfamily
METBIDRAFT_13958, METBIDRAFT_33691, METBIDRAFT_208436, A0A1A0H9K9, METBIDRAFT_39641 -> Mixed, incl. PWI domain, and mRNA branch site recognition
A0A1A0GZ63, METBIDRAFT_32617, A0A1A0HG09, METBIDRAFT_63364, A0A1A0HGZ7 -> U1 snRNP
METBIDRAFT_17472, METBIDRAFT_47683, METBIDRAFT_32994, METBIDRAFT_44129, METBIDRAFT_44141, METBIDRAFT_42020, A0A1A0HE09, METBIDRAFT_155599, METBIDRAFT_28783, METBIDRAFT_9730, METBIDRAFT_10185, A0A1A0HJK6 -> Mostly uncharacterized, incl. peptidyl-L-cysteine S-palmitoylation, and Ribitol-5-phosphate transferase FKTN-related
METBIDRAFT_33684, METBIDRAFT_79722, A0A1A0H5N2, METBIDRAFT_23914, METBIDRAFT_44514, METBIDRAFT_45091, A0A1A0H8P5, METBIDRAFT_200427, A0A1A0HAB5, METBIDRAFT_10772, METBIDRAFT_77790, A0A1A0HE71, A0A1A0HE84, METBIDRAFT_229322, A0A1A0HFB5, METBIDRAFT_76283, METBIDRAFT_35511, METBIDRAFT_105395, METBIDRAFT_64421, METBIDRAFT_29111, A0A1A0HIQ7, METBIDRAFT_37089, METBIDRAFT_36850, METBIDRAFT_30712, A0A1A0HKB6, METBIDRAFT_77127 -> Mixed, incl. RNA Polymerase II Transcription Termination, and DNA2/NAM7-like helicase
METBIDRAFT_33684, METBIDRAFT_79722, METBIDRAFT_23914, METBIDRAFT_44514, METBIDRAFT_45091, A0A1A0H8P5, A0A1A0HAB5, A0A1A0HE71, A0A1A0HE84, A0A1A0HFB5, METBIDRAFT_35511, METBIDRAFT_105395, METBIDRAFT_64421, A0A1A0HIQ7, METBIDRAFT_37089, METBIDRAFT_36850, A0A1A0HKB6, METBIDRAFT_77127 -> RNA Polymerase II Transcription Termination, and NTF2-like domain superfamily
METBIDRAFT_33684, METBIDRAFT_44514, A0A1A0HAB5, A0A1A0HE84, METBIDRAFT_105395, METBIDRAFT_64421, METBIDRAFT_37089 -> Mixed, incl. Transcription export complex, and SAP domain superfamily
